D-xylose degradation in Zasmidium cellare ATCC 36951

Class: Carbohydrate metabolism. Proteins placed by automatic annotation (unreviewed entries).

Other members. Genes: M409DRAFT_56419 (A0A6A6CGN6)
